A KEGG organism pathway
Organism: Micromonas commoda (Eukaryotes > Plants > Green algae > Mamiellophyceae)
The steps and any description are KEGG's general ones. This genome's genes are matched to them by orthology.

Interactions and regulation (reference wiring, genes placed by orthology)
  Key: -> activation, -| inhibition, => induced expression, =| repressed expression, --- binding, -+- dissociation, ..> indirect effect, -/- lost interaction, ... state change.
  MICPUN_80694 [RAPTOR] --- TOR
  TOR --- MICPUN_84234 [MLST8]
  the complex of MICPUN_80694 [RAPTOR] + TOR + MICPUN_84234 [MLST8] -| the complex of MICPUN_79493 [ULK2] + MICPUN_63931 [ATG11] + MICPUN_81053 [ATG101] (phosphorylation)
  the complex of MICPUN_80694 [RAPTOR] + TOR + MICPUN_84234 [MLST8] -> MICPUN_60242 [IGBP1]
  MICPUN_60242 [IGBP1] -> PP2A2/MICPUN_50969 [PPP2C]
  PP2A2/MICPUN_50969 [PPP2C] -| the complex of MICPUN_79493 [ULK2] + MICPUN_63931 [ATG11] + MICPUN_81053 [ATG101] (dephosphorylation)
  MICPUN_63931 [ATG11] --- MICPUN_81053 [ATG101]
  MICPUN_88102 [PIK3C3] -> 1-Phosphatidyl-D-myo-inositol (phosphorylation)
  MICPUN_62057 [ATG10L] -> MICPUN_83028 [ATG12]
  MICPUN_100899 [ATG16L1] --- MICPUN_83028 [ATG12]
  the complex of MICPUN_100899 [ATG16L1] + MICPUN_83028 [ATG12] -> ATG8 (indirect effect)
  the complex of MICPUN_100899 [ATG16L1] + MICPUN_83028 [ATG12] -> MICPUN_60529 [ATG3]
  MICPUN_60529 [ATG3] -> ATG8
  MICPUN_71573 [ATG4] -> ATG8
  MICPUN_71573 [ATG4] -| the complex of ATG8 + Phosphatidylethanolamine
  APG7 -> MICPUN_83028 [ATG12]; ATG8

Genes
  MICPUN_80694: predicted protein [K07204]
  TOR (MICPUN_88899): target of rapamycin kinase [K07203; EC 2.7.11.1]
  MICPUN_84234: predicted protein [K08266]
  MICPUN_79493: predicted protein [K08269; EC 2.7.11.1]
  MICPUN_81053: predicted protein [K19730]
  MICPUN_63931: predicted protein [K08330]
  MICPUN_60242: TAP42 like family protein [K17606]
  PP2A2 (MICPUN_107418): predicted protein [K04382; EC 3.1.3.16]
  MICPUN_50969: predicted protein [K04382; EC 3.1.3.16]
  MICPUN_58541: autophagy domain-containing protein [K17907]
  MICPUN_62572: predicted protein [K17906]
  MICPUN_79584: predicted protein [K17908]
  MICPUN_95396: predicted protein [K08334]
  MICPUN_88102: predicted protein [K00914; EC 2.7.1.137]
  MICPUN_83028: predicted protein [K08336]
  MICPUN_100899: predicted protein [K17890]
  APG7 (MICPUN_107394): predicted protein [K08337]
  MICPUN_62057: predicted protein [K17888]
  MICPUN_60529: predicted protein [K08343]
  ATG8 (MICPUN_109644): autophagy-related protein 8 [K08341]
  MICPUN_71573: predicted protein [K08342; EC 3.4.22.-]

This pathway is Autophagy - other - Micromonas commoda.
KEGG pathway mis04136
Class: Cellular Processes > Transport and catabolism
